Organism: Chryseobacterium limigenitum. Proteins placed by automatic annotation (unreviewed entries).

Member: lipid IVA 3-deoxy-D-manno-octulosonic acid transferase (EC 2.4.99.12). Genes: SAMN05216324_112100 (A0A1K2IVJ9)
  lipid IVA (E. coli) + CMP-3-deoxy-beta-D-manno-octulosonate = alpha-Kdo-(2->6)-lipid IVA (E. coli) + CMP + H(+) [RHEA:28066]

Pathway: LPS core biosynthesis (bacterial outer membrane biogenesis) in Chryseobacterium limigenitum.
